Pathway: Pentose phosphate pathway - Bradyrhizobium icense
KEGG pathway bic00030
Organism: Bradyrhizobium icense (Prokaryotes > Bacteria > Alphaproteobacteria > Bradyrhizobium)
Genes are placed on KEGG's reference pathway by orthology. The organism may not use every step.
Class: Metabolism > Carbohydrate metabolism

Pentose phosphate pathway (Pentose phosphate cycle) (module M00004, complete in this genome)
1. beta-D-Glucose 6-phosphate => D-Glucono-1,5-lactone 6-phosphate. beta-D-Glucose 6-phosphate + NADP+ <=> D-Glucono-1,5-lactone 6-phosphate + NADPH + H+ (R02736, EC 1.1.1.363, 1.1.1.49). Catalysed by glucose-6-phosphate 1-dehydrogenase: LMTR13_06645. Alternatively: beta-D-Glucose 6-phosphate + NAD+ <=> D-Glucono-1,5-lactone 6-phosphate + NADH + H+ (R10907, EC 1.1.1.363). Catalysed by glucose-6-phosphate 1-dehydrogenase: LMTR13_06645.
2. D-Glucono-1,5-lactone 6-phosphate => 6-Phospho-D-gluconate. D-Glucono-1,5-lactone 6-phosphate + H2O <=> 6-Phospho-D-gluconate (R02035, EC 3.1.1.31). Catalysed by 6-phosphogluconolactonase: LMTR13_06640.
3. 6-Phospho-D-gluconate => D-Ribulose 5-phosphate. 6-Phospho-D-gluconate + NADP+ <=> D-Ribulose 5-phosphate + CO2 + NADPH + H+ (R01528, EC 1.1.1.44). Catalysed by 6-phosphogluconate dehydrogenase: LMTR13_06650. Alternatively: 6-Phospho-D-gluconate + NAD+ <=> D-Ribulose 5-phosphate + CO2 + NADH + H+ (R10221, EC 1.1.1.343). Catalysed by 6-phosphogluconate dehydrogenase: LMTR13_06650.
4. D-Ribulose 5-phosphate <=> D-Xylulose 5-phosphate (R01529, EC 5.1.3.1). Catalysed by ribulose-phosphate 3-epimerase: LMTR13_15635.
5. From the product of step 3: D-Ribulose 5-phosphate <=> D-Ribose 5-phosphate. D-Ribose 5-phosphate <=> D-Ribulose 5-phosphate (R01056, EC 5.3.1.6). Catalysed by ribose 5-phosphate isomerase A: LMTR13_14650.
6. D-Ribose 5-phosphate + D-Xylulose 5-phosphate <=> Sedoheptulose 7-phosphate + D-Glyceraldehyde 3-phosphate. Sedoheptulose 7-phosphate + D-Glyceraldehyde 3-phosphate <=> D-Ribose 5-phosphate + D-Xylulose 5-phosphate (R01641, EC 2.2.1.1). Catalysed by transketolase: LMTR13_03850, LMTR13_06335, LMTR13_32315, LMTR13_32320.
7. Sedoheptulose 7-phosphate + D-Glyceraldehyde 3-phosphate <=> D-Erythrose 4-phosphate + D-Fructose 6-phosphate (R08575, EC 2.2.1.2). Catalysed by transaldolase / glucose-6-phosphate isomerase: LMTR13_06655.
8. D-Erythrose 4-phosphate + D-Xylulose 5-phosphate <=> D-Fructose 6-phosphate + D-Glyceraldehyde 3-phosphate. D-Fructose 6-phosphate + D-Glyceraldehyde 3-phosphate <=> D-Erythrose 4-phosphate + D-Xylulose 5-phosphate (R01067, EC 2.2.1.1). Catalysed by transketolase: LMTR13_03850, LMTR13_06335, LMTR13_32315, LMTR13_32320.
9. D-Fructose 6-phosphate <=> alpha-D-Glucose 6-phosphate. alpha-D-Glucose 6-phosphate <=> D-Fructose 6-phosphate (R13199, EC 5.3.1.9). Catalysed by transaldolase / glucose-6-phosphate isomerase: LMTR13_06655.
10. alpha-D-Glucose 6-phosphate <=> beta-D-Glucose 6-phosphate (R02739, EC 5.3.1.9). Catalysed by transaldolase / glucose-6-phosphate isomerase: LMTR13_06655.

Formaldehyde assimilation, ribulose monophosphate pathway (module M00345, partly present)
1. D-Ribulose 5-phosphate + Formaldehyde <=> D-arabino-Hex-3-ulose 6-phosphate. Reaction R05338. No gene is listed for this step.
2. D-arabino-Hex-3-ulose 6-phosphate <=> D-Fructose 6-phosphate. Reaction R05339. No gene is listed for this step.
3. D-Fructose 6-phosphate => D-Fructose 1,6-bisphosphate. ATP + D-Fructose 6-phosphate <=> ADP + D-Fructose 1,6-bisphosphate (R00756, EC 2.7.1.11). Catalysed by 6-phosphofructokinase 2: LMTR13_01950; ATP-dependent phosphofructokinase / diphosphate-dependent phosphofructokinase: LMTR13_13005.
4. D-Fructose 1,6-bisphosphate <=> D-Glyceraldehyde 3-phosphate. D-Fructose 1,6-bisphosphate <=> Glycerone phosphate + D-Glyceraldehyde 3-phosphate (R01068, EC 4.1.2.13). Catalysed by fructose 1,6-bisphosphate aldolase/phosphatase: LMTR13_13010; fructose-bisphosphate aldolase, class I: LMTR13_03830; fructose-bisphosphate aldolase, class II: LMTR13_03835, LMTR13_06340.

Further reactions
- 2-Dehydro-3-deoxy-6-phospho-D-gluconate <=> D-Glyceraldehyde 3-phosphate + Pyruvate (R05605, EC 4.1.2.14). Catalysed by 2-dehydro-3-deoxyphosphogluconate aldolase / (4S)-4-hydroxy-2-oxoglutarate aldolase: LMTR13_23435.
- D-Ribose 5-phosphate <=> 5-Phospho-alpha-D-ribose 1-diphosphate. ATP + D-Ribose 5-phosphate <=> AMP + 5-Phospho-alpha-D-ribose 1-diphosphate (R01049, EC 2.7.6.1). Catalysed by ribose-phosphate pyrophosphokinase: LMTR13_33045.
- 2-Dehydro-3-deoxy-D-gluconate => 2-Dehydro-3-deoxy-6-phospho-D-gluconate. ATP + 2-Dehydro-3-deoxy-D-gluconate <=> ADP + 2-Dehydro-3-deoxy-6-phospho-D-gluconate (R01541, EC 2.7.1.45). Catalysed by 2-dehydro-3-deoxygluconokinase: LMTR13_23440.
- D-Fructose 6-phosphate <=> D-Fructose 1,6-bisphosphate. Diphosphate + D-Fructose 6-phosphate <=> Orthophosphate + D-Fructose 1,6-bisphosphate (R00764, EC 2.7.1.90). Catalysed by ATP-dependent phosphofructokinase / diphosphate-dependent phosphofructokinase: LMTR13_13005.
- D-Fructose 1,6-bisphosphate => D-Fructose 6-phosphate. D-Fructose 1,6-bisphosphate + H2O <=> D-Fructose 6-phosphate + Orthophosphate (R00762, EC 3.1.3.11). Catalysed by fructose 1,6-bisphosphate aldolase/phosphatase: LMTR13_13010; fructose-1,6-bisphosphatase I: LMTR13_06325; fructose-1,6-bisphosphatase II / sedoheptulose-1,7-bisphosphatase: LMTR13_21270.
- alpha-D-Glucose 6-phosphate <=> beta-D-Fructose 6-phosphate (R02740, EC 5.3.1.9). Catalysed by transaldolase / glucose-6-phosphate isomerase: LMTR13_06655.
- D-Gluconic acid => 6-Phospho-D-gluconate. ATP + D-Gluconic acid <=> ADP + 6-Phospho-D-gluconate (R01737, EC 2.7.1.12). Catalysed by gluconokinase: LMTR13_06635.
- D-Glycerate => 2-Phospho-D-glycerate. D-Glycerate + ATP <=> 2-Phospho-D-glycerate + ADP (R08572, EC 2.7.1.165). Catalysed by glycerate 2-kinase: LMTR13_35460.
- D-Glucono-1,5-lactone => D-Gluconic acid. D-Glucono-1,5-lactone + H2O <=> D-Gluconic acid (R01519, EC 3.1.1.17). Catalysed by gluconolactonase: LMTR13_06220, LMTR13_06850, LMTR13_28510, LMTR13_29050, LMTR13_31930.
- D-Ribose <=> D-Ribose 5-phosphate. ATP + D-Ribose <=> ADP + D-Ribose 5-phosphate (R01051, EC 2.7.1.15). Catalysed by ribokinase: LMTR13_29015.
- alpha-D-Ribose 1-phosphate <=> D-Ribose 5-phosphate (R01057, EC 5.4.2.2). Catalysed by phosphoglucomutase: LMTR13_05420; phosphomannomutase / phosphoglucomutase: LMTR13_02475.
- Deoxyribose <=> 2-Deoxy-D-ribose 5-phosphate. 2-Deoxy-D-ribose 5-phosphate + ADP <=> Deoxyribose + ATP (R02750, EC 2.7.1.15). Catalysed by ribokinase: LMTR13_29015.
- D-Glucose => D-Glucono-1,5-lactone. D-Glucose + Ubiquinone <=> D-Glucono-1,5-lactone + Ubiquinol (R06620, EC 1.1.5.2). Catalysed by quinoprotein glucose dehydrogenase: LMTR13_15235.
- D-Ribose 1,5-bisphosphate => 5-Phospho-alpha-D-ribose 1-diphosphate. D-Ribose 1,5-bisphosphate + ATP <=> 5-Phospho-alpha-D-ribose 1-diphosphate + ADP (R06836, EC 2.7.4.23). Catalysed by ribose 1,5-bisphosphokinase: LMTR13_13535.

Modules complete in this genome
- Pentose phosphate pathway (Pentose phosphate cycle) (M00004)
- PRPP biosynthesis, ribose-5P => PRPP (M00005)
- Pentose phosphate pathway, oxidative phase, glucose-6P => ribulose-5P (M00006)
- Pentose phosphate pathway, non-oxidative phase, fructose-6P => ribose-5P (M00007)
